A KEGG organism pathway
Organism: Paenibacillus bovis (Prokaryotes > Bacteria > Bacilli > Paenibacillus)
Genes are placed on KEGG's reference pathway by orthology. The organism may not use every step.

## Reactions
- D-Ornithine <=> 5-Amino-2-oxopentanoic acid. D-Ornithine + 2-Oxo acid <=> 5-Amino-2-oxopentanoic acid + D-Amino acid (R02459, EC 2.6.1.21). Catalysed by D-alanine transaminase: AR543_15860.
- D-Arginine <=> 5-Guanidino-2-oxopentanoate. D-Arginine + 2-Oxo acid <=> 5-Guanidino-2-oxopentanoate + D-Amino acid (R02924, EC 2.6.1.21). Catalysed by D-alanine transaminase: AR543_15860.
- L-Alanine <=> D-Alanine (R00401, EC 5.1.1.1). Catalysed by alanine racemase: AR543_08415.
- D-Alanine <=> Pyruvate. D-Alanine + 2-Oxoglutarate <=> Pyruvate + D-Glutamate (R01148, EC 2.6.1.21). Catalysed by D-alanine transaminase: AR543_15860.
- D-Alanine => D-Alanyl-D-alanine. ATP + 2 D-Alanine <=> ADP + Orthophosphate + D-Alanyl-D-alanine (R01150, EC 6.3.2.4). Catalysed by D-alanine-D-alanine ligase: AR543_05500.
- D-Alanine <=> Pyruvate. D-Amino acid + Pyruvate <=> 2-Oxo acid + D-Alanine (R01344, EC 2.6.1.21). Catalysed by D-alanine transaminase: AR543_15860.
- D-Glutamine => D-Glutamate. D-Glutamine + H2O <=> D-Glutamate + Ammonia (R01579, EC 3.5.1.2). Catalysed by glutaminase: AR543_00150; phosphoribosylformylglycinamidine synthase subunit PurQ / glutaminase: AR543_05880.
- D-Glutamate => UDP-N-acetylmuramoyl-L-alanyl-D-glutamate. ATP + UDP-N-acetylmuramoyl-L-alanine + D-Glutamate <=> ADP + Orthophosphate + UDP-N-acetylmuramoyl-L-alanyl-D-glutamate (R02783, EC 6.3.2.9). Catalysed by UDP-N-acetylmuramoylalanine--D-glutamate ligase: AR543_17875.
- L-Glutamate <=> D-Glutamate (R00260, EC 5.1.1.3). Catalysed by glutamate racemase: AR543_17675.
- D-Phenylalanine <=> Phenylpyruvate. D-Phenylalanine + 2-Oxoglutarate <=> Phenylpyruvate + D-Glutamate (R01582, EC 2.6.1.21). Catalysed by D-alanine transaminase: AR543_15860.
- LL-2,6-Diaminoheptanedioate <=> meso-2,6-Diaminoheptanedioate (R02735, EC 5.1.1.7). Catalysed by diaminopimelate epimerase: AR543_17465.
- meso-2,6-Diaminoheptanedioate => L-Lysine. meso-2,6-Diaminoheptanedioate <=> L-Lysine + CO2 (R00451, EC 4.1.1.20). Catalysed by diaminopimelate decarboxylase: AR543_16765.
- D-Lysine => 6-Amino-2-oxohexanoate. D-Lysine + 2-Oxo acid <=> 6-Amino-2-oxohexanoate + D-Amino acid (R02851, EC 2.6.1.21). Catalysed by D-alanine transaminase: AR543_15860.

The pathway described above: D-Amino acid metabolism - Paenibacillus bovis
KEGG pathway pbv00470
Class: Metabolism > Metabolism of other amino acids
